Pentose phosphate pathway - Vibrio crassostreae
KEGG pathway vcra00030
Organism: Vibrio crassostreae (Prokaryotes > Bacteria > other Gammaproteobacteria > Vibrio)
The steps and any description are KEGG's general ones. This genome's genes are matched to them by orthology.
Class: Metabolism > Carbohydrate metabolism

[Pentose phosphate pathway (Pentose phosphate cycle) (module M00004, complete in this genome)]
1. beta-D-Glucose 6-phosphate => D-Glucono-1,5-lactone 6-phosphate. beta-D-Glucose 6-phosphate + NADP+ <=> D-Glucono-1,5-lactone 6-phosphate + NADPH + H+ (R02736, EC 1.1.1.363, 1.1.1.49). Catalysed by glucose-6-phosphate 1-dehydrogenase: IS519_01115. Alternatively: beta-D-Glucose 6-phosphate + NAD+ <=> D-Glucono-1,5-lactone 6-phosphate + NADH + H+ (R10907, EC 1.1.1.363). Catalysed by glucose-6-phosphate 1-dehydrogenase: IS519_01115.
2. D-Glucono-1,5-lactone 6-phosphate => 6-Phospho-D-gluconate. D-Glucono-1,5-lactone 6-phosphate + H2O <=> 6-Phospho-D-gluconate (R02035, EC 3.1.1.31). Catalysed by 6-phosphogluconolactonase: pgl (IS519_01120).
3. 6-Phospho-D-gluconate => D-Ribulose 5-phosphate. 6-Phospho-D-gluconate + NADP+ <=> D-Ribulose 5-phosphate + CO2 + NADPH + H+ (R01528, EC 1.1.1.44). Catalysed by 6-phosphogluconate dehydrogenase: gnd (IS519_01125). Alternatively: 6-Phospho-D-gluconate + NAD+ <=> D-Ribulose 5-phosphate + CO2 + NADH + H+ (R10221, EC 1.1.1.343). Catalysed by 6-phosphogluconate dehydrogenase: gnd.
4. D-Ribulose 5-phosphate <=> D-Xylulose 5-phosphate (R01529, EC 5.1.3.1). Catalysed by ribulose-phosphate 3-epimerase: IS519_11815.
5. From the product of step 3: D-Ribulose 5-phosphate <=> D-Ribose 5-phosphate. D-Ribose 5-phosphate <=> D-Ribulose 5-phosphate (R01056, EC 5.3.1.6). Catalysed by ribose 5-phosphate isomerase A: rpiA (IS519_12870).
6. D-Ribose 5-phosphate + D-Xylulose 5-phosphate <=> Sedoheptulose 7-phosphate + D-Glyceraldehyde 3-phosphate. Sedoheptulose 7-phosphate + D-Glyceraldehyde 3-phosphate <=> D-Ribose 5-phosphate + D-Xylulose 5-phosphate (R01641, EC 2.2.1.1). Catalysed by transketolase: tkt (IS519_19895), tkt (IS519_12825).
7. Sedoheptulose 7-phosphate + D-Glyceraldehyde 3-phosphate <=> D-Erythrose 4-phosphate + D-Fructose 6-phosphate (R08575, EC 2.2.1.2). Catalysed by transaldolase: tal (IS519_19900).
8. D-Erythrose 4-phosphate + D-Xylulose 5-phosphate <=> D-Fructose 6-phosphate + D-Glyceraldehyde 3-phosphate. D-Fructose 6-phosphate + D-Glyceraldehyde 3-phosphate <=> D-Erythrose 4-phosphate + D-Xylulose 5-phosphate (R01067, EC 2.2.1.1). Catalysed by transketolase: tkt.
9. D-Fructose 6-phosphate <=> alpha-D-Glucose 6-phosphate. alpha-D-Glucose 6-phosphate <=> D-Fructose 6-phosphate (R13199, EC 5.3.1.9). Catalysed by glucose-6-phosphate isomerase: pgi (IS519_08925).
10. alpha-D-Glucose 6-phosphate <=> beta-D-Glucose 6-phosphate (R02739, EC 5.3.1.9). Catalysed by glucose-6-phosphate isomerase: pgi.

[Entner-Doudoroff pathway, glucose-6P => glyceraldehyde-3P + pyruvate (module M00008, complete in this genome)]
1. beta-D-Glucose 6-phosphate => D-Glucono-1,5-lactone 6-phosphate. Reaction R02736 (IS519_01115), as in step 1 of module M00004.
2. D-Glucono-1,5-lactone 6-phosphate => 6-Phospho-D-gluconate. Reaction R02035 (pgl), as in step 2 of module M00004.
3. 6-Phospho-D-gluconate => 2-Dehydro-3-deoxy-6-phospho-D-gluconate. 6-Phospho-D-gluconate <=> 2-Dehydro-3-deoxy-6-phospho-D-gluconate + H2O (R02036, EC 4.2.1.12). Catalysed by phosphogluconate dehydratase: IS519_25280.
4. 2-Dehydro-3-deoxy-6-phospho-D-gluconate <=> D-Glyceraldehyde 3-phosphate + Pyruvate (R05605, EC 4.1.2.14). Catalysed by 2-dehydro-3-deoxyphosphogluconate aldolase / (4S)-4-hydroxy-2-oxoglutarate aldolase: IS519_16585, IS519_16680, IS519_16925, IS519_25260, IS519_00680.

[Formaldehyde assimilation, ribulose monophosphate pathway (module M00345, partly present)]
1. D-Ribulose 5-phosphate + Formaldehyde <=> D-arabino-Hex-3-ulose 6-phosphate. Reaction R05338. No gene is listed for this step.
2. D-arabino-Hex-3-ulose 6-phosphate <=> D-Fructose 6-phosphate. Reaction R05339. No gene is listed for this step.
3. D-Fructose 6-phosphate => D-Fructose 1,6-bisphosphate. ATP + D-Fructose 6-phosphate <=> ADP + D-Fructose 1,6-bisphosphate (R00756, EC 2.7.1.11). Catalysed by 6-phosphofructokinase 1: pfkA (IS519_11600).
4. D-Fructose 1,6-bisphosphate <=> D-Glyceraldehyde 3-phosphate. D-Fructose 1,6-bisphosphate <=> Glycerone phosphate + D-Glyceraldehyde 3-phosphate (R01068, EC 4.1.2.13). Catalysed by fructose-bisphosphate aldolase, class II: IS519_17495, IS519_24275, fbaA (IS519_12840).

[Further reactions]
D-Ribose 5-phosphate <=> 5-Phospho-alpha-D-ribose 1-diphosphate. ATP + D-Ribose 5-phosphate <=> AMP + 5-Phospho-alpha-D-ribose 1-diphosphate (R01049, EC 2.7.6.1). Catalysed by ribose-phosphate pyrophosphokinase: IS519_06530.
2-Dehydro-3-deoxy-D-gluconate => 2-Dehydro-3-deoxy-6-phospho-D-gluconate. ATP + 2-Dehydro-3-deoxy-D-gluconate <=> ADP + 2-Dehydro-3-deoxy-6-phospho-D-gluconate (R01541, EC 2.7.1.45). Catalysed by 2-dehydro-3-deoxygluconokinase: IS519_16580, IS519_16675, IS519_16930, IS519_00685.
D-Fructose 1,6-bisphosphate => D-Fructose 6-phosphate. D-Fructose 1,6-bisphosphate + H2O <=> D-Fructose 6-phosphate + Orthophosphate (R00762, EC 3.1.3.11). Catalysed by fructose-1,6-bisphosphatase II: glpX (IS519_11630); fructose-1,6-bisphosphatase I: fbp (IS519_12260).
alpha-D-Glucose 6-phosphate <=> beta-D-Fructose 6-phosphate (R02740, EC 5.3.1.9). Catalysed by glucose-6-phosphate isomerase: pgi.
D-Gluconic acid => 6-Phospho-D-gluconate. ATP + D-Gluconic acid <=> ADP + 6-Phospho-D-gluconate (R01737, EC 2.7.1.12). Catalysed by gluconokinase: IS519_25275.
D-Glycerate => 2-Phospho-D-glycerate. D-Glycerate + ATP <=> 2-Phospho-D-glycerate + ADP (R08572, EC 2.7.1.165). Catalysed by glycerate 2-kinase: IS519_24935.
D-Glucono-1,5-lactone => D-Gluconic acid. D-Glucono-1,5-lactone + H2O <=> D-Gluconic acid (R01519, EC 3.1.1.17). Catalysed by gluconolactonase: IS519_05275.
D-Ribose <=> D-Ribose 5-phosphate. ATP + D-Ribose <=> ADP + D-Ribose 5-phosphate (R01051, EC 2.7.1.15). Catalysed by ribokinase: rbsK (IS519_22690).
alpha-D-Ribose 1-phosphate <=> D-Ribose 5-phosphate (R01057, EC 5.4.2.2, 5.4.2.7). Catalysed by phosphoglucomutase: pgm (IS519_14985); phosphopentomutase: IS519_13835.
2-Deoxy-D-ribose 1-phosphate <=> 2-Deoxy-D-ribose 5-phosphate (R02749, EC 5.4.2.7). Catalysed by phosphopentomutase: IS519_13835.
2-Deoxy-D-ribose 5-phosphate <=> D-Glyceraldehyde 3-phosphate. 2-Deoxy-D-ribose 5-phosphate <=> D-Glyceraldehyde 3-phosphate + Acetaldehyde (R01066, EC 4.1.2.4). Catalysed by deoxyribose-phosphate aldolase: deoC (IS519_13825).
Deoxyribose <=> 2-Deoxy-D-ribose 5-phosphate. 2-Deoxy-D-ribose 5-phosphate + ADP <=> Deoxyribose + ATP (R02750, EC 2.7.1.15). Catalysed by ribokinase: rbsK.
D-Ribose 1,5-bisphosphate => 5-Phospho-alpha-D-ribose 1-diphosphate. D-Ribose 1,5-bisphosphate + ATP <=> 5-Phospho-alpha-D-ribose 1-diphosphate + ADP (R06836, EC 2.7.4.23). Catalysed by ribose 1,5-bisphosphokinase: phnN (IS519_23895).

[Modules complete in this genome]
Glucuronate degradation, glucuronate => pyruvate + glyceraldehyde-3P (M00061)
Pentose phosphate pathway (Pentose phosphate cycle) (M00004)
PRPP biosynthesis, ribose-5P => PRPP (M00005)
Pentose phosphate pathway, oxidative phase, glucose-6P => ribulose-5P (M00006)
Pentose phosphate pathway, non-oxidative phase, fructose-6P => ribose-5P (M00007)
Entner-Doudoroff pathway, glucose-6P => glyceraldehyde-3P + pyruvate (M00008)
